One subsystem of EMBL GEMs Nocardia higoensis NBRC 100133, a genome-scale metabolic model of Nocardia higoensis NBRC 100133: 9 reactions and 11 genes.
The model file names no subsystems; reactions are grouped by the subsystem or pathway that their identifiers have in BiGG, VMH, KEGG or MetaCyc, so a group may be only a fragment of its pathway.

1. D-serine dehydrogenase
   NADP+ + D-Serine <-> 2-Aminomalonate semialdehyde + H+ + NADPH  (cytosol)
   Genes: WP_040798997.1

2. L-serine dehydrogenase, EC 1.1.1.276
   NADP+ + L-Serine <-> 2-Aminomalonate semialdehyde + H+ + NADPH  (cytosol)
   Genes: WP_040798997.1

3. Glycine C-acetyltransferase, EC 2.3.1.37
   Acetyl-CoA + Glycine <-> L-2-Amino-3-oxobutanoate + CoA  (cytosol)
   Genes: WP_040797612.1 or WP_051027726.1

4. Glycerate kinase, EC 2.7.1.31
   ATP + (R)-Glycerate -> D-Glycerate 2-phosphate + ADP + H+  (cytosol)
   Genes: WP_040799800.1

5. Phosphoglycerate dehydrogenase, EC 1.1.1.95
   3-Phospho-D-glycerate + NAD+ -> 3-Phosphohydroxypyruvate + H+ + NADH  (cytosol)
   Genes: WP_040797527.1

6. Phosphoserine transaminase, EC 2.6.1.52
   3-Phosphohydroxypyruvate + L-Glutamate -> 2-Oxoglutarate + O-Phospho-L-serine  (cytosol)
   Genes: WP_040794418.1

7. Phosphoserine phosphatase (L-serine), EC 3.1.3.3
   H2O + O-Phospho-L-serine -> Phosphate + L-Serine  (cytosol)
   Genes: WP_040797593.1 or WP_051027484.1

8. L-serine deaminase, EC 4.3.1.19
   L-Serine -> Ammonium + Pyruvate  (cytosol)
   Genes: WP_040795024.1 or WP_040797796.1

9. L-threonine dehydrogenase, EC 1.1.1.103
   NAD+ + L-Threonine -> L-2-Amino-3-oxobutanoate + H+ + NADH  (cytosol)
   Genes: WP_040800725.1

Subsystem: Glycine and Serine Metabolism